A KEGG organism pathway
Organism: Synechococcus elongatus PCC 7942 = FACHB-805 (Prokaryotes > Bacteria > Cyanobacteriota > Synechococcus)
Projected from a reference pathway through KEGG orthologs, so not all of it need apply to this organism.

Reactions
* 5-Fluoromuconolactone => 2-Maleylacetate. 5-Fluoromuconolactone + H2O <=> 2-Maleylacetate + Hydrofluoric acid (R08120, EC 3.1.1.45). Catalysed by carboxymethylenebutenolidase: Synpcc7942_0089, Synpcc7942_0969.
* 4-Fluoromuconolactone => 2-Maleylacetate. 4-Fluoromuconolactone + H2O <=> 2-Maleylacetate + Hydrofluoric acid (R08121, EC 3.1.1.45). Catalysed by carboxymethylenebutenolidase: Synpcc7942_0089, Synpcc7942_0969.

The pathway described above: Fluorobenzoate degradation - Synechococcus elongatus PCC 7942 = FACHB-805
KEGG pathway syf00364
Class: Metabolism > Xenobiotics biodegradation and metabolism
